A KEGG organism pathway
Organism: Helicobacter cinaedi PAGU611 (Prokaryotes > Bacteria > Campylobacterota > Helicobacter)
The steps and any description are KEGG's general ones. This genome's genes are matched to them by orthology.

Reaction sequence 1
1) UDP => dUDP. dUDP + Thioredoxin disulfide + H2O <=> Thioredoxin + UDP (R02018, EC 1.17.4.1). Catalysed by ribonucleoside-diphosphate reductase alpha chain: nrdA (HCN_0896); ribonucleoside-diphosphate reductase beta chain: nrdF (HCN_0319).
2) dUDP <=> dUTP. ATP + dUDP <=> ADP + dUTP (R02331, EC 2.7.4.6). Catalysed by nucleoside-diphosphate kinase: ndk (HCN_1809).
3) dUTP => dUMP. dUTP + H2O <=> dUMP + Diphosphate (R02100, EC 3.6.1.23). Catalysed by dUTP diphosphatase: dut (HCN_0722).
4) dUMP => dTMP. 5,10-Methylenetetrahydrofolate + dUMP + NADPH + H+ <=> Tetrahydrofolate + dTMP + NADP+ (R06613, EC 2.1.1.148). Catalysed by thymidylate synthase (FAD): thyX (HCN_2087).
5) dTMP => dTDP. ATP + dTMP <=> ADP + dTDP (R02094, EC 2.7.4.9). Catalysed by dTMP kinase: tmk (HCN_1025).
6) dTDP <=> dTTP. ATP + dTDP <=> ADP + dTTP (R02093, EC 2.7.4.6). Catalysed by nucleoside-diphosphate kinase: ndk.

Reaction sequence 2
1) UMP <=> UDP. ATP + UMP <=> ADP + UDP (R00158, EC 2.7.4.22). Catalysed by uridylate kinase: pyrH (HCN_0354).
2) UDP <=> UTP. ATP + UDP <=> ADP + UTP (R00156, EC 2.7.4.6). Catalysed by nucleoside-diphosphate kinase: ndk.
3) UTP => CTP. ATP + UTP + Ammonia <=> ADP + Orthophosphate + CTP (R00571, EC 6.3.4.2). Catalysed by CTP synthase: pyrG (HCN_0429). Alternatively: ATP + UTP + L-Glutamine + H2O <=> ADP + Orthophosphate + CTP + L-Glutamate (R00573, EC 6.3.4.2). Catalysed by CTP synthase: pyrG.
4) CTP <=> CDP. ATP + CDP <=> ADP + CTP (R00570, EC 2.7.4.6). Catalysed by nucleoside-diphosphate kinase: ndk.

Reaction sequence 3
1) ADP => dADP. dADP + Thioredoxin disulfide + H2O <=> Thioredoxin + ADP (R02017, EC 1.17.4.1). Catalysed by ribonucleoside-diphosphate reductase alpha chain: nrdA; ribonucleoside-diphosphate reductase beta chain: nrdF.
2) dADP => dATP. ATP + dADP <=> ADP + dATP (R01137, EC 2.7.4.6). Catalysed by nucleoside-diphosphate kinase: ndk.
3) New starting compound: GDP => dGDP. dGDP + Thioredoxin disulfide + H2O <=> GDP + Thioredoxin (R02019, EC 1.17.4.1). Catalysed by ribonucleoside-diphosphate reductase alpha chain: nrdA; ribonucleoside-diphosphate reductase beta chain: nrdF.
4) dGDP => dGTP. ATP + dGDP <=> ADP + dGTP (R01857, EC 2.7.4.6). Catalysed by nucleoside-diphosphate kinase: ndk.
5) New starting compound: CDP => dCDP. dCDP + Thioredoxin disulfide + H2O <=> Thioredoxin + CDP (R02024, EC 1.17.4.1). Catalysed by ribonucleoside-diphosphate reductase alpha chain: nrdA; ribonucleoside-diphosphate reductase beta chain: nrdF.
6) dCDP <=> dCTP. ATP + dCDP <=> ADP + dCTP (R02326, EC 2.7.4.6). Catalysed by nucleoside-diphosphate kinase: ndk.
7) New starting compound: UDP => dUDP. Reaction R02018 (nrdA, nrdF), as in step 1 of reaction sequence 1.
8) dUDP <=> dUTP. Reaction R02331 (ndk), as in step 2 of reaction sequence 1.

Reaction sequence 4
1) L-Glutamine => Carbamoyl phosphate. 2 ATP + L-Glutamine + HCO3- + H2O <=> 2 ADP + Orthophosphate + L-Glutamate + Carbamoyl phosphate (R00575, EC 6.3.5.5). Catalysed by carbamoyl-phosphate synthase large subunit: HCN_1082; carbamoyl-phosphate synthase small subunit: carA (HCN_1768).
2) Carbamoyl phosphate => N-Carbamoyl-L-aspartate. Carbamoyl phosphate + L-Aspartate <=> Orthophosphate + N-Carbamoyl-L-aspartate (R01397, EC 2.1.3.2). Catalysed by aspartate carbamoyltransferase catalytic subunit: pyrB (HCN_1612).
3) N-Carbamoyl-L-aspartate <=> (S)-Dihydroorotate. (S)-Dihydroorotate + H2O <=> N-Carbamoyl-L-aspartate (R01993, EC 3.5.2.3). Catalysed by dihydroorotase: pyrC_1 (HCN_0993), pyrC_2 (HCN_0312).
4) (S)-Dihydroorotate <=> Orotate. (S)-Dihydroorotate + Quinone <=> Orotate + Hydroquinone (R01868, EC 1.3.5.2). Catalysed by dihydroorotate dehydrogenase: pyrD (HCN_0772).
5) Orotate + 5-Phospho-alpha-D-ribose 1-diphosphate <=> Orotidine 5'-phosphate. Orotidine 5'-phosphate + Diphosphate <=> Orotate + 5-Phospho-alpha-D-ribose 1-diphosphate (R01870, EC 2.4.2.10). Catalysed by orotate phosphoribosyltransferase: pyrE (HCN_1032).
6) Orotidine 5'-phosphate => UMP. Orotidine 5'-phosphate <=> UMP + CO2 (R00965, EC 4.1.1.23). Catalysed by orotidine-5'-phosphate decarboxylase: pyrF (HCN_0839).

Further reactions
- 3-Oxopropanoate => 3-Hydroxypropanoate. 3-Hydroxypropanoate + NADP+ <=> 3-Oxopropanoate + NADPH + H+ (R09289, EC 1.1.1.-). Catalysed by 3-hydroxy acid dehydrogenase / malonic semialdehyde reductase: HCN_1594.
- UMP => Uridine. UMP + H2O <=> Uridine + Orthophosphate (R00963, EC 3.1.3.5). Catalysed by 5'/3'-nucleotidase: surE (HCN_0521).
- dUMP => dUDP. ATP + dUMP <=> ADP + dUDP (R02098, EC 2.7.4.9). Catalysed by dTMP kinase: tmk.
- dUMP => Deoxyuridine. dUMP + H2O <=> Deoxyuridine + Orthophosphate (R02102, EC 3.1.3.5). Catalysed by 5'/3'-nucleotidase: surE.
- dTMP => Thymidine. dTMP + H2O <=> Thymidine + Orthophosphate (R01569, EC 3.1.3.5). Catalysed by 5'/3'-nucleotidase: surE.
- CMP => Cytidine. CMP + H2O <=> Cytidine + Orthophosphate (R00511, EC 3.1.3.5). Catalysed by 5'/3'-nucleotidase: surE.
- dCMP => Deoxycytidine. dCMP + H2O <=> Deoxycytidine + Orthophosphate (R01664, EC 3.1.3.5). Catalysed by 5'/3'-nucleotidase: surE.
- 2'-Deoxy-5-hydroxymethylcytidine-5'-diphosphate => 2'-Deoxy-5-hydroxymethylcytidine-5'-triphosphate. 2'-Deoxy-5-hydroxymethylcytidine-5'-diphosphate + ATP <=> 2'-Deoxy-5-hydroxymethylcytidine-5'-triphosphate + ADP (R00139, EC 2.7.4.6). Catalysed by nucleoside-diphosphate kinase: ndk.
- dCTP => dUTP. dCTP + H2O <=> dUTP + Ammonia (R02325, EC 3.5.4.13). Catalysed by dCTP deaminase: HCN_1538.
- 3'-UMP => Uridine. 3'-UMP + H2O <=> Uridine + Orthophosphate (R01877, EC 3.1.3.6). Catalysed by 5'/3'-nucleotidase: surE.
- 3'-CMP => Cytidine. 3'-CMP + H2O <=> Cytidine + Orthophosphate (R02370, EC 3.1.3.6). Catalysed by 5'/3'-nucleotidase: surE.

This pathway is Pyrimidine metabolism - Helicobacter cinaedi PAGU611.
KEGG pathway hcp00240
Class: Metabolism > Nucleotide metabolism

Modules complete in this genome
- Pyrimidine ribonucleotide biosynthesis, UMP => UDP/UTP,CDP/CTP (M00052)
- Deoxyribonucleotide biosynthesis, ADP/GDP/CDP/UDP => dATP/dGTP/dCTP/dUTP (M00053)
- Pyrimidine deoxyribonucleotide biosynthesis, UDP => dTTP (M00938)
